Molybdopterin biosynthesis in Amaricoccus macauensis

Class: Cofactor biosynthesis. Proteins placed by automatic annotation (unreviewed entries).

Member: molybdopterin synthase (EC 2.8.1.12). Genes: HNP73_001533 (A0A840SQU9)
  2 [molybdopterin-synthase sulfur-carrier protein]-C-terminal-Gly-aminoethanethioate + cyclic pyranopterin phosphate + H2O = molybdopterin + 2 [molybdopterin-synthase sulfur-carrier protein]-C-terminal Gly-Gly + 2 H(+) [RHEA:26333]
Member: molybdopterin molybdotransferase (EC 2.10.1.1). Genes: HNP73_001441 (A0A840SL89)
  adenylyl-molybdopterin + molybdate = Mo-molybdopterin + AMP + H(+) [RHEA:35047]
Member: GTP 3',8-cyclase (EC 4.1.99.22). Genes: moaA (HNP73_000381, A0A840SI69)
  GTP + AH2 + S-adenosyl-L-methionine = (8S)-3',8-cyclo-7,8-dihydroguanosine 5'-triphosphate + 5'-deoxyadenosine + L-methionine + A + H(+) [RHEA:49576]
Member: cyclic pyranopterin monophosphate synthase (EC 4.6.1.17). Genes: moaC (HNP73_001442, A0A840SQI4)
  (8S)-3',8-cyclo-7,8-dihydroguanosine 5'-triphosphate = cyclic pyranopterin phosphate + diphosphate [RHEA:49580]
Other members. Genes: HNP73_003603 (A0A840SKJ7)
